Organism: Planotetraspora silvatica. Proteins placed by automatic annotation (unreviewed entries).

Other members. Genes: lspA (Psi02_01840, A0A8J3XK18)

Pathway: lipoprotein biosynthesis (signal peptide cleavage) (protein modification) in Planotetraspora silvatica.
